Organism: Candidatus Mesenet longicola. Proteins placed by automatic annotation (unreviewed entries).

Sub-pathway: succinyl-CoA from propanoyl-CoA
Step 1 of 3: propionyl-CoA carboxylase (EC 6.4.1.3). Genes: sL5_08650 (A0A8J3HV69)
  propanoyl-CoA + hydrogencarbonate + ATP = (S)-methylmalonyl-CoA + ADP + phosphate + H(+) [RHEA:23720]

Pathway: propanoyl-CoA degradation (metabolic intermediate metabolism) in Candidatus Mesenet longicola.
